Carbohydrate metabolism > mannose metabolism
Aquilegia oxysepala, MapMan bin assignment (PLAZA 5.0)

Identifier: 3.6
Parent bin: Carbohydrate metabolism
Child terms with annotated genes: Carbohydrate metabolism > mannose metabolism > phosphomannose isomerase (PMI) (1); Carbohydrate metabolism > mannose metabolism > phosphomannomutase (2); Carbohydrate metabolism > mannose metabolism > aldose 6-phosphate reductase (1); Carbohydrate metabolism > mannose metabolism > phosphosugar phosphatase (2)

Carbohydrate metabolism > mannose metabolism > phosphomannose isomerase (PMI) (1):
Aqoxy3G00262

Carbohydrate metabolism > mannose metabolism > phosphomannomutase (2):
Aqoxy1G01933 Aqoxy1G01227

Carbohydrate metabolism > mannose metabolism > aldose 6-phosphate reductase (1):
Aqoxy6G02344

Carbohydrate metabolism > mannose metabolism > phosphosugar phosphatase (2):
Aqoxy3G02540, Aqoxy7G00871
